MapMan bin: Lipid metabolism > fatty acid biosynthesis > citrate shuttle > mitochondrial dicarboxylate transporter
Species: Allium sativum
Database: MapMan bin assignment (PLAZA 5.0)
Identifier: 5.1.1.1
Parent bin: Lipid metabolism > fatty acid biosynthesis > citrate shuttle

Genes assigned to this bin (3):
- Asa2G06409
- Asa8G03598
- Asa8G03602
